Transport in Mycoplasma testudinis ATCC 43263
Subsystem of EMBL GEMs Mycoplasma testudinis ATCC 43263, a genome-scale metabolic model of Mycoplasma testudinis ATCC 43263. It holds 52 reactions and 19 genes.
The model file names no subsystems; reactions are grouped by the subsystem or pathway that their identifiers have in BiGG, VMH, KEGG or MetaCyc, so a group may be only a fragment of its pathway.

1. 6 Phospho D gluconate transport inout via proton symport (6PGCt6)
   H+ [extracellular space] + 6-Phospho-D-gluconate [extracellular space] <-> 6-Phospho-D-gluconate [cytosol] + H+ [cytosol]

2. L arabinitol transport via passive diffusion (ABTt_1)
   L Arabinitol [extracellular space] <-> L Arabinitol [cytosol]

3. N-Acetyl-D-glucosamine transport via PEP:Pyr PTS (ACGApts)
   Phosphoenolpyruvate [cytosol] + N-Acetyl-D-glucosamine [extracellular space] -> N-Acetyl-D-glucosamine 6-phosphate [cytosol] + Pyruvate [cytosol]
   Genes: WP_052663474.1 or (WP_027119583.1 and WP_027119753.1 and WP_052663583.1)

4. AMP transport inout via proton symport (AMPt6)
   AMP [extracellular space] + H+ [extracellular space] <-> AMP [cytosol] + H+ [cytosol]

5. Calcium efflux  via ABC system (CA2abc1), EC 3.6.3, 3.6.3.8
   ATP [cytosol] + Calcium [cytosol] + H2O [cytosol] -> ADP [cytosol] + H+ [cytosol] + Phosphate [cytosol] + Calcium [extracellular space]
   Genes: WP_052663379.1

6. Citrulline reversible transport via proton symport (CITRt2r)
   H+ [extracellular space] + L-Citrulline [extracellular space] <-> L-Citrulline [cytosol] + H+ [cytosol]

7. Chloride transport via proton antiport (2:1) (periplasm) (CLt3r_2)
   H+ [cytosol] + 2 Chloride [extracellular space] <-> 2 Chloride [cytosol] + H+ [extracellular space]

8. Cobalt transport via ABC system (COabc)
   ATP [cytosol] + H2O [cytosol] + Co2+ [extracellular space] -> ADP [cytosol] + Co2+ [cytosol] + H+ [cytosol] + Phosphate [cytosol]
   Genes: WP_027119982.1 and WP_027119983.1 and WP_036499190.1

9. COAt
   Coenzyme A [extracellular space] <-> Coenzyme A [cytosol]

10. L cystine transport via ABC system (CYSTabc)
   ATP [cytosol] + H2O [cytosol] + L-Cystathionine [extracellular space] -> ADP [cytosol] + L-Cystathionine [cytosol] + H+ [cytosol] + Phosphate [cytosol]

11. Dodecanoate transport via proton symport (DDCAt2pp)
   Dodecanoate (n-C12:0) [periplasm] + H+ [periplasm] -> Dodecanoate (n-C12:0) [cytosol] + H+ [cytosol]

12. Dextrin transport in via proton symport (DEXTRINt2)
   H+ [extracellular space] + Dextrin [extracellular space] -> H+ [cytosol] + Dextrin [cytosol]

13. D-serine transport via proton symport (DSERt2)
   H+ [extracellular space] + D-Serine [extracellular space] <-> H+ [cytosol] + D-Serine [cytosol]

14. Iron (II) transport via ABC system (FE2abc)
   ATP [cytosol] + H2O [cytosol] + Fe2+ [extracellular space] -> ADP [cytosol] + Fe2+ [cytosol] + H+ [cytosol] + Phosphate [cytosol]
   Genes: WP_027119461.1 or WP_027119780.1

15. Ferric iron uptake, plasma membrane (FE3t)
   Fe3+ [extracellular space] -> Fe3+ [cytosol]

16. Folate transport via proton simport (FOLt)
   H+ [extracellular space] + Folate [extracellular space] <-> H+ [cytosol] + Folate [cytosol]

17. D-fructose transport via PEP:Pyr PTS (FRUpts)
   Phosphoenolpyruvate [cytosol] + D-Fructose [extracellular space] -> D-Fructose 1-phosphate [cytosol] + Pyruvate [cytosol]
   Genes: WP_052663606.1 or (WP_027119583.1 and WP_027119753.1 and WP_052663606.1)

18. Glucose 1 phosphate transport via phosphate antiport (G1Pt6_2)
   2 Phosphate [cytosol] + D-Glucose 1-phosphate [extracellular space] -> D-Glucose 1-phosphate [cytosol] + 2 Phosphate [extracellular space]

19. Galactitol transport via PEP:Pyr PTS (GALTpts)
   Phosphoenolpyruvate [cytosol] + Galactitol [extracellular space] -> Galactitol 1-phosphate [cytosol] + Pyruvate [cytosol]

20. D-galacturonate transport via proton symport, reversible (GALURt2r)
   D-Galacturonate [extracellular space] + H+ [extracellular space] <-> D-Galacturonate [cytosol] + H+ [cytosol]

21. D-glucosamine transport via PEP:Pyr PTS (GAMpts)
   Phosphoenolpyruvate [cytosol] + D-Glucosamine [extracellular space] -> D-Glucosamine 6-phosphate [cytosol] + Pyruvate [cytosol]
   Genes: WP_027119583.1 and WP_027119753.1 and WP_027120126.1

22. D-gluconate transport via proton symport, reversible (GLCNt2r)
   D-Gluconate [extracellular space] + H+ [extracellular space] <-> D-Gluconate [cytosol] + H+ [cytosol]

23. D-glucose transport via PEP:Pyr PTS (GLCpts)
   Phosphoenolpyruvate [cytosol] + D-Glucose [extracellular space] -> D-Glucose 6-phosphate [cytosol] + Pyruvate [cytosol]
   Genes: (WP_027119583.1 and WP_027119753.1 and WP_052663405.1) or (WP_027120126.1 and WP_052663405.1 and WP_052663584.1)

24. D-glucuronate transport via proton symport, reversible (GLCURt2r)
   D-Glucuronate [extracellular space] + H+ [extracellular space] <-> D-Glucuronate [cytosol] + H+ [cytosol]

25. L-glutamine transport via ABC system (GLNabc), EC 3.6.3.21
   ATP [cytosol] + H2O [cytosol] + L-Glutamine [extracellular space] -> ADP [cytosol] + L-Glutamine [cytosol] + H+ [cytosol] + Phosphate [cytosol]

26. Glycine betaine transport via proton symport, reversible (GLYBt2r)
   Glycine betaine [extracellular space] + H+ [extracellular space] <-> Glycine betaine [cytosol] + H+ [cytosol]

27. Hexadecanoate transport via proton symport (HDCAt2pp)
   H+ [periplasm] + Hexadecanoate (n-C16:0) [periplasm] -> H+ [cytosol] + Hexadecanoate (n-C16:0) [cytosol]

28. L histidine reversible transport via proton symport (HISt2r)
   H+ [extracellular space] + L-Histidine [extracellular space] <-> H+ [cytosol] + L-Histidine [cytosol]

29. L isoleucine reversible transport via proton symport (ILEt2r)
   H+ [extracellular space] + L-Isoleucine [extracellular space] <-> H+ [cytosol] + L-Isoleucine [cytosol]

30. Potassium ABC transporter (Kabc), EC 3.6.3.12
   ATP [cytosol] + H2O [cytosol] + Potassium [extracellular space] -> ADP [cytosol] + H+ [cytosol] + Potassium [cytosol] + Phosphate [cytosol]
   Genes: WP_027119664.1 and WP_084266108.1 and WP_084266109.1

31. L leucine reversible transport via proton symport (LEUt2r)
   H+ [extracellular space] + L-Leucine [extracellular space] <-> H+ [cytosol] + L-Leucine [cytosol]

32. Maltose transport via ABC system (MALTabc), EC 3.6.3.19
   ATP [cytosol] + H2O [cytosol] + Maltose [extracellular space] -> ADP [cytosol] + H+ [cytosol] + Maltose [cytosol] + Phosphate [cytosol]

33. MALTHPabc
   ATP [cytosol] + H2O [cytosol] + Maltoheptaose [extracellular space] -> ADP [cytosol] + H+ [cytosol] + Maltoheptaose [cytosol] + Phosphate [cytosol]

34. MAN1P transport inout via proton symport (MAN1Pt6)
   H+ [extracellular space] + D-Mannose 1-phosphate [extracellular space] <-> H+ [cytosol] + D-Mannose 1-phosphate [cytosol]

35. D-mannose transport via PEP:Pyr PTS (MANpts)
   Phosphoenolpyruvate [cytosol] + D-Mannose [extracellular space] -> D-Mannose 6-phosphate [cytosol] + Pyruvate [cytosol]

36. Manganese transport in via proton symport (MNt2)
   H+ [extracellular space] + Mn2+ [extracellular space] -> H+ [cytosol] + Mn2+ [cytosol]

37. Octadecanoate transport via proton symport (OCDCAt2pp)
   H+ [periplasm] + Octadecanoate (n-C18:0) [periplasm] -> H+ [cytosol] + Octadecanoate (n-C18:0) [cytosol]

38. Octadecenoate transport via proton symport (OCDCEAt2pp)
   H+ [periplasm] + Octadecenoate (n-C18:1) [periplasm] -> H+ [cytosol] + Octadecenoate (n-C18:1) [cytosol]

39. L phenylalanine reversible transport via proton symport (PHEt2r)
   H+ [extracellular space] + L-Phenylalanine [extracellular space] <-> H+ [cytosol] + L-Phenylalanine [cytosol]

40. Phosphate transport via ABC system (PIabc), EC 3.6.3.27
   ATP [cytosol] + H2O [cytosol] + Phosphate [extracellular space] -> ADP [cytosol] + H+ [cytosol] + 2 Phosphate [cytosol]
   Genes: WP_052663524.1

41. SKMt2
   H+ [extracellular space] + Shikimate [extracellular space] <-> H+ [cytosol] + Shikimate [cytosol]

42. L threonine reversible transport via proton symport (THRt2r)
   H+ [extracellular space] + L-Threonine [extracellular space] <-> H+ [cytosol] + L-Threonine [cytosol]

43. Trehalose transport via PEP:Pyr PTS (TREpts), EC 2.7.1.69
   Phosphoenolpyruvate [cytosol] + Trehalose [extracellular space] -> Pyruvate [cytosol] + Alpha,alpha'-Trehalose 6-phosphate [cytosol]

44. L tryptophan reversible transport via proton symport (TRPt2r)
   H+ [extracellular space] + L-Tryptophan [extracellular space] <-> H+ [cytosol] + L-Tryptophan [cytosol]

45. Tetradecanoate transport via proton symport (TTDCAt2)
   H+ [extracellular space] + Tetradecanoate (n-C14:0) [extracellular space] -> H+ [cytosol] + Tetradecanoate (n-C14:0) [cytosol]

46. Tetradecanoate transport via proton symport (TTDCAt2pp)
   H+ [periplasm] + Tetradecanoate (n-C14:0) [periplasm] -> H+ [cytosol] + Tetradecanoate (n-C14:0) [cytosol]

47. L tyrosine reversible transport via proton symport (TYRt2r)
   H+ [extracellular space] + L-Tyrosine [extracellular space] <-> H+ [cytosol] + L-Tyrosine [cytosol]

48. UMP transport in via proton symport (UMPt6)
   H+ [extracellular space] + UMP [extracellular space] <-> H+ [cytosol] + UMP [cytosol]

49. L valine reversible transport via proton symport (VALt2r)
   H+ [extracellular space] + L-Valine [extracellular space] <-> H+ [cytosol] + L-Valine [cytosol]

50. Zinc transport via ABC system (ZNabc), EC 3.6.3.5
   ATP [cytosol] + H2O [cytosol] + Zinc [extracellular space] -> ADP [cytosol] + H+ [cytosol] + Phosphate [cytosol] + Zinc [cytosol]

51. Copper transport via ABC system (Cuabc), EC 3.6.3.4
   ATP [cytosol] + H2O [cytosol] + Cu2+ [extracellular space] -> ADP [cytosol] + Cu2+ [cytosol] + H+ [cytosol] + Phosphate [cytosol]

52. Copper export via ATPase (Cut1), EC 3.6.3.4
   ATP [cytosol] + Cu2+ [cytosol] + H2O [cytosol] -> ADP [cytosol] + H+ [cytosol] + Phosphate [cytosol] + Cu2+ [extracellular space]
   Genes: WP_084266093.1

Genes: WP_052663474.1, WP_027119583.1, WP_027119753.1, WP_052663583.1, WP_052663379.1, WP_027119982.1, WP_027119983.1, WP_036499190.1, WP_084266093.1, WP_027119461.1, WP_027119780.1, WP_052663606.1, WP_027120126.1, WP_052663405.1, WP_052663584.1, WP_027119664.1, WP_084266108.1, WP_084266109.1, WP_052663524.1